# DNA damage response > DNA damage sensing and signalling > DNA damage checkpoint activation

Organism: Quercus lobata
Source: MapMan bin assignment (PLAZA 5.0)

DNA damage response > DNA damage sensing and signalling > DNA damage checkpoint activation > ATR-ATRIP DNA damage sensor complex (2):
QL11p052553, QL12p000198

DNA damage response > DNA damage sensing and signalling > DNA damage checkpoint activation > 9-1-1 DNA damage sensor complex (3):
QL03p021253, QL12p004459, RAD9

DNA damage response > DNA damage sensing and signalling > DNA damage checkpoint activation > 9-1-1 complex recruiting factor (RAD17) (1):
ATRAD17

DNA damage response > DNA damage sensing and signalling > DNA damage checkpoint activation > checkpoint activation factor (MEI1) (1):
- QL09p032547

Identifier: 14.1.3
Parent bin: DNA damage response > DNA damage sensing and signalling
Child terms with annotated genes: DNA damage response > DNA damage sensing and signalling > DNA damage checkpoint activation > ATR-ATRIP DNA damage sensor complex (2); DNA damage response > DNA damage sensing and signalling > DNA damage checkpoint activation > 9-1-1 DNA damage sensor complex (3); DNA damage response > DNA damage sensing and signalling > DNA damage checkpoint activation > 9-1-1 complex recruiting factor (RAD17) (1); DNA damage response > DNA damage sensing and signalling > DNA damage checkpoint activation > checkpoint activation factor (MEI1) (1)
